Organism: Chenopodium quinoa
Source: MapMan bin assignment (MapMan store resource 546)

Genes assigned to this bin (3):
- aur62012697-ra
- aur62016444-ra
- aur62021966-ra

MapMan bin: Protein homeostasis > protein quality control > ER Quality Control (ERQC) machinery > BiP chaperone system > ERdj3B-BiP-SDF2 chaperone complex > chaperone component BiP
Identifier: 19.1.1.2.1.1
Parent bin: Protein homeostasis > protein quality control > ER Quality Control (ERQC) machinery > BiP chaperone system > ERdj3B-BiP-SDF2 chaperone complex
